Pathway: Exopolysaccharide biosynthesis - Helicovermis profundi
KEGG pathway hprf00543
Organism: Helicovermis profundi (Prokaryotes > Bacteria > Clostridia > Helicovermis)
Derived from the reference map by orthology, which does not show that the pathway is active here.
Class: Metabolism > Glycan biosynthesis and metabolism

Genes:
  HLPR_25780: MraY family glycosyltransferase [K02851; EC 2.7.8.33, 2.7.8.35]
  cysE (HLPR_19600): serine O-acetyltransferase [K00640; EC 2.3.1.30]
